MapMan bin: Protein modification > S-glutathionylation
Species: Ananas comosus
Database: MapMan bin assignment (PLAZA 5.0)
Identifier: 18.8
Parent bin: Protein modification
Child terms with annotated genes: Protein modification > S-glutathionylation > glutaredoxin (19)

Protein modification > S-glutathionylation > glutaredoxin (19):
- Aco003629
- Aco020254
- Aco020255
- Aco025302
- Aco025720
- Aco025721
- Aco025723
- Aco027999
- Aco028000
- LOC109708007 (glutaredoxin-C6-like)
- LOC109712322 (monothiol glutaredoxin-S10-like)
- LOC109713446 (glutaredoxin-C9-like)
- LOC109715257 (monothiol glutaredoxin-S6)
- LOC109715982 (glutaredoxin-C7-like)
- LOC109717527 (monothiol glutaredoxin-S9-like)
- LOC109720217 (glutaredoxin-C8)
- LOC109721900 (monothiol glutaredoxin-S9-like)
- LOC109724403 (glutaredoxin-C1-like)
- LOC109726712 (glutaredoxin-C5-like)
